Organism: Rubripirellula tenax. Proteins placed by automatic annotation (unreviewed entries).

Sub-pathway: N(2)-acetyl-L-ornithine from L-glutamate
Step 1 of 4: amino-acid N-acetyltransferase (EC 2.3.1.1); glutamate N-acetyltransferase (EC 2.3.1.35). Genes: argJ (Poly51_01210, A0A5C6FEN4)
  L-glutamate + acetyl-CoA = N-acetyl-L-glutamate + CoA + H(+) [RHEA:24292]
  N(2)-acetyl-L-ornithine + L-glutamate = N-acetyl-L-glutamate + L-ornithine [RHEA:15349]
Step 2 of 4: acetylglutamate kinase (EC 2.7.2.8). Genes: argB (Poly51_31690, A0A5C6F1Q3)
  N-acetyl-L-glutamate + ATP = N-acetyl-L-glutamyl 5-phosphate + ADP [RHEA:14629]
Step 3 of 4: N-acetyl-gamma-glutamyl-phosphate reductase (EC 1.2.1.38). Genes: argC (Poly51_43990, A0A5C6EMI8)
  N-acetyl-L-glutamate 5-semialdehyde + phosphate + NADP(+) = N-acetyl-L-glutamyl 5-phosphate + NADPH + H(+) [RHEA:21588]

Sub-pathway: carbamoyl phosphate from bicarbonate
Step 1 of 1: carbamoyl-phosphate synthase (glutamine-hydrolyzing) (EC 6.3.5.5). Genes: carA (Poly51_09730, A0A5C6FMG4)
  hydrogencarbonate + L-glutamine + 2 ATP + H2O = carbamoyl phosphate + L-glutamate + 2 ADP + phosphate + 2 H(+) [RHEA:18633]
  L-glutamine + H2O = L-glutamate + NH4(+) [RHEA:15889]
Step 1 of 1: carbamoyl-phosphate synthase (glutamine-hydrolyzing) (EC 6.3.5.5); carbamoyl-phosphate synthase (ammonia) (EC 6.3.4.16). Genes: carB (Poly51_22890, A0A5C6F9S4)
  hydrogencarbonate + L-glutamine + 2 ATP + H2O = carbamoyl phosphate + L-glutamate + 2 ADP + phosphate + 2 H(+) [RHEA:18633]
  hydrogencarbonate + NH4(+) + 2 ATP = carbamoyl phosphate + 2 ADP + phosphate + 2 H(+) [RHEA:18029]

Sub-pathway: L-arginine from L-ornithine and carbamoyl phosphate
Step 2 of 3: argininosuccinate synthase (EC 6.3.4.5). Genes: argG (Poly51_22610, A0A5C6FCN9)
  L-citrulline + L-aspartate + ATP = 2-(N(omega)-L-arginino)succinate + AMP + diphosphate + H(+) [RHEA:10932]
Step 3 of 3: argininosuccinate lyase (EC 4.3.2.1). Genes: argH (Poly51_15780, A0A5C6FBL9)
  2-(N(omega)-L-arginino)succinate = fumarate + L-arginine [RHEA:24020]

Pathway: L-arginine biosynthesis (amino-acid biosynthesis) in Rubripirellula tenax.
